Phospholipid metabolism in Sparus aurata

Class: Lipid metabolism. Proteins placed by automatic annotation (unreviewed entries).

Member: phosphatidate phosphatase (EC 3.1.3.4); diacylglycerol diphosphate phosphatase (EC 3.6.1.75); 2-lysophosphatidate phosphatase (EC 3.1.3.106). Genes: plpp1a (A0A671V3A6)
  a 1,2-diacyl-sn-glycero-3-phosphate + H2O = a 1,2-diacyl-sn-glycerol + phosphate [RHEA:27429]
  sphing-4-enine 1-phosphate + H2O = sphing-4-enine + phosphate [RHEA:27518]
  an N-acylsphing-4-enine 1-phosphate + H2O = an N-acylsphing-4-enine + phosphate [RHEA:33743]
  N-(9Z-octadecenoyl)-ethanolamine phosphate + H2O = N-(9Z-octadecenoyl) ethanolamine + phosphate [RHEA:62160]
  N-(octanoyl)-sphing-4-enine-1-phosphate + H2O = N-octanoylsphing-4-enine + phosphate [RHEA:62040]
  a monoacyl-sn-glycero-3-phosphate + H2O = a monoacylglycerol + phosphate [RHEA:46736]
  1,2-dihexadecanoyl-sn-glycero-3-phosphate + H2O = 1,2-dihexadecanoyl-sn-glycerol + phosphate [RHEA:43236]
  1,2-di-(9Z-octadecenoyl)-sn-glycero-3-phosphate + H2O = 1,2-di-(9Z-octadecenoyl)-sn-glycerol + phosphate [RHEA:43244]
  (9Z)-octadecenoyl-sn-glycero-3-phosphate + H2O = (9Z-octadecenoyl)-glycerol + phosphate [RHEA:50884]
  1-(9Z-octadecenoyl)-sn-glycero-3-phosphate + H2O = 1-(9Z-octadecenoyl)-sn-glycerol + phosphate [RHEA:39835]
  a 1,2-diacyl-sn-glycerol 3-diphosphate + H2O = a 1,2-diacyl-sn-glycero-3-phosphate + phosphate + H(+) [RHEA:27449]
  1-hexadecanoyl-2-(9Z-octadecenoyl)-sn-glycero-3-phosphate + H2O = 1-hexadecanoyl-2-(9Z-octadecenoyl)-sn-glycerol + phosphate [RHEA:41255]
  a 1-acyl-sn-glycero-3-phosphate + H2O = a 1-acyl-sn-glycerol + phosphate [RHEA:33155]
Member: phosphatidate phosphatase (EC 3.1.3.4); diacylglycerol diphosphate phosphatase (EC 3.6.1.75); 2-lysophosphatidate phosphatase (EC 3.1.3.106). Genes: LOC115581816 (A0A671UW57)
  a 1,2-diacyl-sn-glycero-3-phosphate + H2O = a 1,2-diacyl-sn-glycerol + phosphate [RHEA:27429]
  an N-acylsphing-4-enine 1-phosphate + H2O = an N-acylsphing-4-enine + phosphate [RHEA:33743]
  N-(9Z-octadecenoyl)-ethanolamine phosphate + H2O = N-(9Z-octadecenoyl) ethanolamine + phosphate [RHEA:62160]
  1,2-di-(9Z-octadecenoyl)-sn-glycero-3-phosphate + H2O = 1,2-di-(9Z-octadecenoyl)-sn-glycerol + phosphate [RHEA:43244]
  1,2-dihexadecanoyl-sn-glycero-3-phosphate + H2O = 1,2-dihexadecanoyl-sn-glycerol + phosphate [RHEA:43236]
  a monoacyl-sn-glycero-3-phosphate + H2O = a monoacylglycerol + phosphate [RHEA:46736]
  sphing-4-enine 1-phosphate + H2O = sphing-4-enine + phosphate [RHEA:27518]
  (9Z)-octadecenoyl-sn-glycero-3-phosphate + H2O = (9Z-octadecenoyl)-glycerol + phosphate [RHEA:50884]
  N-(octanoyl)-sphing-4-enine-1-phosphate + H2O = N-octanoylsphing-4-enine + phosphate [RHEA:62040]
  1-(9Z-octadecenoyl)-sn-glycero-3-phosphate + H2O = 1-(9Z-octadecenoyl)-sn-glycerol + phosphate [RHEA:39835]
  a 1,2-diacyl-sn-glycerol 3-diphosphate + H2O = a 1,2-diacyl-sn-glycero-3-phosphate + phosphate + H(+) [RHEA:27449]
  a 1-acyl-sn-glycero-3-phosphate + H2O = a 1-acyl-sn-glycerol + phosphate [RHEA:33155]
  1-hexadecanoyl-2-(9Z-octadecenoyl)-sn-glycero-3-phosphate + H2O = 1-hexadecanoyl-2-(9Z-octadecenoyl)-sn-glycerol + phosphate [RHEA:41255]
Member: phosphatidate phosphatase (EC 3.1.3.4); diacylglycerol diphosphate phosphatase (EC 3.6.1.75); 2-lysophosphatidate phosphatase (EC 3.1.3.106). Genes: plpp1a (A0A671V8K0)
  a 1,2-diacyl-sn-glycero-3-phosphate + H2O = a 1,2-diacyl-sn-glycerol + phosphate [RHEA:27429]
  a monoacyl-sn-glycero-3-phosphate + H2O = a monoacylglycerol + phosphate [RHEA:46736]
  an N-acylsphing-4-enine 1-phosphate + H2O = an N-acylsphing-4-enine + phosphate [RHEA:33743]
  (9Z)-octadecenoyl-sn-glycero-3-phosphate + H2O = (9Z-octadecenoyl)-glycerol + phosphate [RHEA:50884]
  sphing-4-enine 1-phosphate + H2O = sphing-4-enine + phosphate [RHEA:27518]
  1,2-di-(9Z-octadecenoyl)-sn-glycero-3-phosphate + H2O = 1,2-di-(9Z-octadecenoyl)-sn-glycerol + phosphate [RHEA:43244]
  1,2-dihexadecanoyl-sn-glycero-3-phosphate + H2O = 1,2-dihexadecanoyl-sn-glycerol + phosphate [RHEA:43236]
  N-(9Z-octadecenoyl)-ethanolamine phosphate + H2O = N-(9Z-octadecenoyl) ethanolamine + phosphate [RHEA:62160]
  N-(octanoyl)-sphing-4-enine-1-phosphate + H2O = N-octanoylsphing-4-enine + phosphate [RHEA:62040]
  a 1,2-diacyl-sn-glycerol 3-diphosphate + H2O = a 1,2-diacyl-sn-glycero-3-phosphate + phosphate + H(+) [RHEA:27449]
  1-(9Z-octadecenoyl)-sn-glycero-3-phosphate + H2O = 1-(9Z-octadecenoyl)-sn-glycerol + phosphate [RHEA:39835]
  1-hexadecanoyl-2-(9Z-octadecenoyl)-sn-glycero-3-phosphate + H2O = 1-hexadecanoyl-2-(9Z-octadecenoyl)-sn-glycerol + phosphate [RHEA:41255]
  a 1-acyl-sn-glycero-3-phosphate + H2O = a 1-acyl-sn-glycerol + phosphate [RHEA:33155]
Member: phosphatidate phosphatase (EC 3.1.3.4); diacylglycerol diphosphate phosphatase (EC 3.6.1.75); 2-lysophosphatidate phosphatase (EC 3.1.3.106). Genes: plpp1a (A0A671V5V8)
  a 1,2-diacyl-sn-glycero-3-phosphate + H2O = a 1,2-diacyl-sn-glycerol + phosphate [RHEA:27429]
  N-(octanoyl)-sphing-4-enine-1-phosphate + H2O = N-octanoylsphing-4-enine + phosphate [RHEA:62040]
  sphing-4-enine 1-phosphate + H2O = sphing-4-enine + phosphate [RHEA:27518]
  1,2-dihexadecanoyl-sn-glycero-3-phosphate + H2O = 1,2-dihexadecanoyl-sn-glycerol + phosphate [RHEA:43236]
  (9Z)-octadecenoyl-sn-glycero-3-phosphate + H2O = (9Z-octadecenoyl)-glycerol + phosphate [RHEA:50884]
  1,2-di-(9Z-octadecenoyl)-sn-glycero-3-phosphate + H2O = 1,2-di-(9Z-octadecenoyl)-sn-glycerol + phosphate [RHEA:43244]
  N-(9Z-octadecenoyl)-ethanolamine phosphate + H2O = N-(9Z-octadecenoyl) ethanolamine + phosphate [RHEA:62160]
  a monoacyl-sn-glycero-3-phosphate + H2O = a monoacylglycerol + phosphate [RHEA:46736]
  an N-acylsphing-4-enine 1-phosphate + H2O = an N-acylsphing-4-enine + phosphate [RHEA:33743]
  1-(9Z-octadecenoyl)-sn-glycero-3-phosphate + H2O = 1-(9Z-octadecenoyl)-sn-glycerol + phosphate [RHEA:39835]
  a 1,2-diacyl-sn-glycerol 3-diphosphate + H2O = a 1,2-diacyl-sn-glycero-3-phosphate + phosphate + H(+) [RHEA:27449]
  a 1-acyl-sn-glycero-3-phosphate + H2O = a 1-acyl-sn-glycerol + phosphate [RHEA:33155]
  1-hexadecanoyl-2-(9Z-octadecenoyl)-sn-glycero-3-phosphate + H2O = 1-hexadecanoyl-2-(9Z-octadecenoyl)-sn-glycerol + phosphate [RHEA:41255]
Other members. Genes: LPCAT1 (J7HA10), plpp5 (A0A671TM42), lpcat1 (A0A671V132), ENSSAUG00010009431.1 (A0A671V3B6), lpcat4 (A0A671W165), lpcat2 (A0A671W398), plpp4 (A0A671XA75)
